MAPK signaling pathway - Lates calcarifer (barramundi perch)
KEGG pathway lcf04010
Organism: Lates calcarifer (barramundi perch) (Eukaryotes > Animals > Fishes > other Teleostei)
The steps and any description are KEGG's general ones. This genome's genes are matched to them by orthology.
Class: Environmental Information Processing > Signal transduction

Interactions and regulation (reference wiring, genes placed by orthology)
- Key: -> activation, -| inhibition, => induced expression, =| repressed expression, --- binding, -+- dissociation, ..> indirect effect, -/- lost interaction, ... state change.
- 3',5'-Cyclic AMP -> rapgef2b; prkacba group (prkacba, prkacbb, prkacab, prkacaa)
- rapgef2b -> kras group (kras, rras2, rras, mrasa, 108875409 [HRAS], zgc:55558)
- kras group -> braf; raf1a; araf
- araf -> map2k1; map2k2a/map2k2b (phosphorylation)
- map2k2a/map2k2b phosphorylates mapk3/mapk1
- mapk3/mapk1 --- lamtor3
- mapk3/mapk1 phosphorylates maptb/mapta, stmn1b/108900304 [STMN1], pla2g4ab/108874703 [PLA2G4]/108898488 [PLA2G4], mknk1/mknk2b, rps6ka1 group (rps6ka1, rps6ka2, rps6kal, rps6ka3b), elk1, elk4 and the complex of mych/myca/108882464 [MYC] + max/108892591 [MAX]
- lamtor3 --- map2k1; map2k2a/map2k2b
- map2k1 phosphorylates mapk3/mapk1
- rps6ka1 group phosphorylates atf4b/atf4a
- mknk1/mknk2b phosphorylates atf4b/atf4a
- raf1a phosphorylates map2k1 and map2k2a/map2k2b
- braf phosphorylates map2k1 and map2k2a/map2k2b
- prkacba group phosphorylates 108884107 [RAP1A]/108890490 [RAP1A]/108901386 [RAP1B]
- 108884107 [RAP1A]/108890490 [RAP1A]/108901386 [RAP1B] -> braf
- Diacylglycerol -> prkcaa group (prkcaa, prkcab, prkcbb, prkcg, 108888464 [PRKCB]); prkacba group
- prkcaa group phosphorylates kras group and raf1a
- cacna1aa group (cacna1aa, cacna1ab, cacna1ba, cacna1bb, cacna1c, cacna1da, cacna1db, cacna1ea, cacna1eb, cacna1fa, cacna1fb, cacna1g, cacna1ha, cacna1ia, cacna2d1a, cacna2d2a, cacna2d3a, cacna2d3, cacna2d4a, cacnb1, cacnb2b, cacnb2a, cacnb4a, cacng1a, cacng1b, cacng2a, cacng3b, cacng3a, cacng5a, cacng5b, cacng6b, cacng7a, cacng7b, cacng8b, 108875725 [CACNA1I], 108889381 [CACNA2D2], 108886596 [CACNA2D3], 108902629 [CACNA2D4], 108892915 [CACNB4], 108889066 [CACNG2], 108875768 [CACNG4], 108886966 [CACNG6], 108886963 [CACNG8]) is linked to rasgrf1 group (rasgrf1, rasgrf2b, rasgrf2a, 108877024 [RASGRF1]) and rasgrp4/rasgrp3/108882034 [RASGRP2] via Calcium cation
- rasgrp4/rasgrp3/108882034 [RASGRP2] -> kras group
- rasgrf1 group -> kras group
- egf group (egf, tgfa, areg, fgf1a, fgf2, fgf4, fgf19, fgf21, ngfb, ngfa, bdnf, ntf3, igf1, igf3, igf2b, pdgfab, pdgfba, pdgfd, kitlga, vegfaa, vegfab, pgfb, vegfd, hgfb, hgfa, angpt1, angpt4, angpt2a, angpt2b, efna2a, efna5b, efna1b, efna3b, efna1a, gdnfa, 108881416 [EREG], 108893486 [FGF1], 108882783 [INS], 108890171 [INS], 108890250 [INS], 108893384 [INS], 108887178 [PDGFA], 108890542 [KITLG], 108896919 [PGF], 108874303 [EFNA], si:dkey-246i14.3, 108888884 [EFNA], 108901123 [EFNA], 108878055 [GDNF], 108884196 [NRTN], 108896961 [ARTN], 108880803 [PSPN]) -> egfra group (egfra, erbb2, erbb3b, erbb3a, fgfr1a, fgfr1b, fgfr2, fgfr3, fgfr4, ngfrb, ngfra, nradd, ntrk1, ntrk2b, ntrk2a, insrb, insra, igf1ra, igf1rb, pdgfra, pdgfrb, csf1ra, kita, kitb, flt3, kdrl, flt1, flt4, kdr, met, epha2b, ret, 108894667 [EGFR], 108873032 [ERBB4], 108880453 [ERBB4], si:ch211-167j9.5, 108873646 [PDGFRB], 108873645 [CSF1R], 108889990 [EPHA2])
- gna12a group (gna12a, gng12b, gng12a, 108880480 [GNG12]) -> rasa2
- rasa2 -| kras group
- sos2/108882268 [SOS] --- grb2b
- sos2/108882268 [SOS] -> kras group
- grb2b --- egfra group
- nf1a -| kras group
- rasa1a -| kras group
- ptprr group (ptprr, ptpn5, dusp3a, 108879746 [PTPN7], 108898578 [DUSP3]) -| mapk3/mapk1 (dephosphorylation)
- dusp1 group (dusp1, dusp8a, dusp16, dusp5, dusp4, dusp7, dusp6, dusp10, 108890240 [DUSP2S], si:ch211-195b15.8, 108900200 [DUSP2S]) -| mapk3/mapk1 (dephosphorylation)
- hspa1b group (hspa1b, hsc70, hspa8, 108877984 [HSPA1_6_8], 108892190 [HSPA1_6_8], 108892212 [HSPA1_6_8], 108899774 [HSPA1_6_8], 127138925 [HSPA1_6_8]) -| mapk8b group (mapk8b, mapk10, mapk8a, mapk9)
- mapk8b group --- mapk8ip3; crk/108891917 [CRK]
- mapk8b group phosphorylates jun group (jun, fosaa, fosab, 108883834 [JUN], si:ch211-153j24.3), 108883659 [JUND], elk1 and tp53
- mapk8b group -| nfatc3b/nfatc3a (phosphorylation)
- ppp3cca group (ppp3cca, ppp3cb, ppp3ca, ppp3r1a, ppp3r1b, 108892277 [PPP3C], 108893081 [PPP3C]) dephosphorylates nfatc3b/nfatc3a
- the complex of srfb/108882295 [SRF] + elk4 + elk1 => fosaa/fosab/si:ch211-153j24.3
- srfb/108882295 [SRF] --- elk1; elk4
- cdc42 group (cdc42, cdc42l, rac2, rac3a, 108880774 [RAC1], 108882149 [CDC42], 108887526 [CDC42], 108889076 [RAC2], 108882082 [RAC3]) -> pak1/pak2b/108875038 [PAK2]
- pak1/pak2b/108875038 [PAK2] phosphorylates map3k2/map3k3/map3k22
- map3k9/map3k10/map3k21 phosphorylates map2k7
- map2k7 --- mapk8ip3
- map2k7 phosphorylates mapk8b group
- map3k8/108894681 [MAP3K8] phosphorylates map3k14b/map3k14a, ikbkb group (ikbkb, ikbkg, 108891107 [IKBKA], 108892003 [IKBKA]), map2k1 and map2k2a/map2k2b
- ikbkb group ..> nfkb1/nfkb2/rela
- map3k14b/map3k14a ..> nfkb1/nfkb2/rela
- map3k14b/map3k14a phosphorylates ikbkb group
- ppm1aa/ppm1na/108892629 [PPM1A] -| map2k6/108902699 [MAP2K6]; map2k7; map2k4a/map2k4b (dephosphorylation)
- map2k4a/map2k4b --- mapk8ip3; crk/108891917 [CRK]; flna; arrb1/arrb2a/108895236 [ARRB]
- map2k4a/map2k4b phosphorylates mapk8b group
- map2k6/108902699 [MAP2K6] phosphorylates mapk12a group (mapk12a, mapk14a, mapk13, mapk14b, mapk11, zgc:171775, 108901376 [P38])
- mapk12a group phosphorylates atf2, elk1, tp53, elk4, ddit3, max/108892591 [MAX], mef2cb/mef2ca, mapkapk5, mapkapk2a group (mapkapk2a, mapkapk3, 108889533 [MAPKAPK2], 108881501 [MAPKAPK3]), rps6ka5/rps6ka4 and cdc25b
- rps6ka5/rps6ka4 phosphorylates atf4b/atf4a
- mapkapk2a group phosphorylates hspb1/108879898 [HSPB1] and atf4b/atf4a
- mapkapk5 phosphorylates hspb1/108879898 [HSPB1]
- mapk8ip2/si:ch211-210p4.6/108902270 [MAPK8IP1] --- mapk8b group; map2k7; 108882041 [MAP3K11]
- 108882041 [MAP3K11] --- mapk8ip3
- 108882041 [MAP3K11] phosphorylates map2k7
- dusp8a group (dusp8a, dusp16, dusp5, dusp4, dusp7, dusp10, 108890240 [DUSP2S], si:ch211-195b15.8, 108900200 [DUSP2S]) -| mapk8b group; mapk12a group (dephosphorylation)
- mecom -| mapk8b group
- tnfa/tnfb -> tnfrsf1a
- tnfrsf1a is linked to tradd (relation type not given)
- tradd -> traf2b/traf2a/108895456 [TRAF2]
- tradd -> casp3b/108893087 [CASP3] (indirect effect)
- casp3b/108893087 [CASP3] -> stk3/108901469 [STK4]; pak1/pak2b/108875038 [PAK2]
- traf2b/traf2a/108895456 [TRAF2] -> map4k2; map3k5/si:ch211-1i11.3; tab1
- tab1 -> map3k7/108897885 [MAP3K7]
- map3k7/108897885 [MAP3K7] phosphorylates map3k14b/map3k14a, ikbkb group, map2k6/108902699 [MAP2K6] and nlk1/nlk2
- map3k5/si:ch211-1i11.3 phosphorylates map2k6/108902699 [MAP2K6]
- il1b/108878374 [IL1B] -> il1rl2/108874422 [IL1RAP]
- il1rl2/108874422 [IL1RAP] -> myd88
- myd88 -> irak1/irak4
- irak1/irak4 -> traf6 (indirect effect)
- traf6 --- tab1
- cd40lg/faslg -> fas
- fas -> daxx/108888431 [DAXX]
- daxx/108888431 [DAXX] -> map3k5/si:ch211-1i11.3
- tgfb1a group (tgfb1a, tgfb5, tgfb2, tgfb3, 108895683 [TGFB3]) -> tgfbr2l group (tgfbr2l, tgfbr1b, 108876301 [TGFBR2], 108889085 [TGFBR2])
- tgfbr2l group -> daxx/108888431 [DAXX]
- map3k12/map3k13/108884837 [MAP3K12] phosphorylates map2k7
- map3k20a/108883633 [ZAK] phosphorylates map2k7
- akt3b group (akt3b, akt1, akt3a, akt2, 108893445 [AKT]) -| map3k5/si:ch211-1i11.3; map2k4a/map2k4b (phosphorylation)
- ptprr group -| mapk8b group; mapk12a group (dephosphorylation)
- gadd45ab group (gadd45ab, gadd45ga, gadd45aa, gadd45gb.1, 108874969 [GADD45], 108891774 [GADD45], 108901137 [GADD45]) -> map3k4
- map3k4 -> map2k6/108902699 [MAP2K6] (phosphorylation)
- tab2 --- traf6
- tab2 -> map3k7/108897885 [MAP3K7]
- ecsit --- traf6
- taok1a group (taok1a, taok2a, taok3b, taok2b, taok3a, 108893431 [TAO]) -> map2k6/108902699 [MAP2K6] (phosphorylation)
- ppm1bb/ppm1ba -| map3k7/108897885 [MAP3K7] (dephosphorylation)
- ppp5c -| map3k5/si:ch211-1i11.3 (dephosphorylation)
- map2k5 phosphorylates mapk7
- mapk7 phosphorylates nr4a1/108898936 [NR4A1]

Genes
- 108893087: LOW QUALITY PROTEIN: caspase-3-like [K02187; EC 3.4.22.56]
- casp3b (108901489): caspase-3b [K02187; EC 3.4.22.56]
- daxx (108881908): death-associated protein 6 [K02308]
- 108888431: death-associated protein 6 [K02308]
- nfkb1 (108873754): nuclear factor NF-kappa-B p105 subunit [K02580]
- ngfb (108873577): nerve growth factor, beta [K02582]
- ngfa (108877951): nerve growth factor, beta [K02582]
- ngfrb (108873448): tumor necrosis factor receptor superfamily member 16 [K02583]
- ngfra (108880639): tumor necrosis factor receptor superfamily member 16 [K02583]
- nradd (108891901): tumor necrosis factor receptor superfamily member 16 [K02583]
- prkcaa (108875758): protein kinase C, alpha, a isoform X1 [K02677; EC 2.7.11.13]
- prkcab (108879534): protein kinase C alpha type isoform X1 [K02677; EC 2.7.11.13]
- 108875409: GTPase HRas [K02833]
- 108882268: son of sevenless homolog 1 isoform X2 [K03099]
- sos2 (108886692): LOW QUALITY PROTEIN: son of sevenless homolog 2 [K03099]
- tnfa (108896372): tumor necrosis factor a (TNF superfamily, member 2) [K03156]
- tnfb (108899401): tumor necrosis factor b (TNF superfamily, member 2) [K03156]
- tnfrsf1a (108887354): tumor necrosis factor receptor superfamily member 1A isoform X1 [K03158]
- tradd (108877852): tumor necrosis factor receptor type 1-associated DEATH domain protein [K03171]
- traf2b (108874450): TNF receptor-associated factor 2 [K03173; EC 2.3.2.27]
- traf2a (108878507): TNF receptor-associated factor 2 isoform X1 [K03173; EC 2.3.2.27]
- 108895456: TNF receptor-associated factor 2 [K03173; EC 2.3.2.27]
- traf6 (108887802): TNF receptor-associated factor 6 isoform X1 [K03175; EC 2.3.2.27]
- ntrk1 (108899467): high affinity nerve growth factor receptor isoform X1 [K03176; EC 2.7.10.1]
- hspa1b (108876426): heat shock 70 kDa protein-like [K03283]
- 108877984: heat shock 70 kDa protein 1 [K03283]
- hsc70 (108890440): heat shock cognate 71 kDa protein [K03283]
- 108892190: heat shock 70 kDa protein 1 [K03283]
- 108892212: heat shock 70 kDa protein 1-like [K03283]
- hspa8 (108893338): LOW QUALITY PROTEIN: heat shock cognate 70 kDa protein [K03283]
- 108899774: heat shock cognate 71 kDa protein [K03283]
- 127138925: heat shock 70 kDa protein 1-like [K03283]
- cacna1aa (108880719): voltage-dependent calcium channel P/Q type alpha-1A [K04344]
- cacna1ab (108880807): voltage-dependent calcium channel P/Q type alpha-1A [K04344]
- prkacba (108881271): protein kinase, cAMP-dependent, catalytic, beta a isoform X1 [K04345; EC 2.7.11.11]
- prkacbb (108883401): protein kinase, cAMP-dependent, catalytic, beta b [K04345; EC 2.7.11.11]
- prkacab (108885432): LOW QUALITY PROTEIN: cAMP-dependent protein kinase catalytic subunit alpha [K04345; EC 2.7.11.11]
- prkacaa (108902709): protein kinase, cAMP-dependent, catalytic, alpha, genome duplicate a isoform X1 [K04345; EC 2.7.11.11]
- gna12a (108888452): guanine nucleotide-binding protein subunit alpha-12a [K04346]
- gng12b (108878959): guanine nucleotide-binding protein G(I)/G(S)/G(O) subunit gamma-12 [K04347]
- 108880480: guanine nucleotide-binding protein G(I)/G(S)/G(O) subunit gamma-12 [K04347]
- gng12a (108883700): guanine nucleotide-binding protein G(I)/G(S)/G(O) subunit gamma-12a [K04347]
- ppp3cca (108878418): protein phosphatase 3, catalytic subunit, gamma isozyme, a isoform X1 [K04348; EC 3.1.3.16]
- ppp3cb (108878659): serine/threonine-protein phosphatase 2B catalytic subunit beta isoform isoform X1 [K04348; EC 3.1.3.16]
- 108892277: serine/threonine-protein phosphatase 2B catalytic subunit gamma isoform isoform X1 [K04348; EC 3.1.3.16]
- 108893081: protein phosphatase 3 catalytic subunit alpha isoform X1 [K04348; EC 3.1.3.16]
- ppp3ca (108893909): serine/threonine-protein phosphatase 2B catalytic subunit alpha isoform isoform X1 [K04348; EC 3.1.3.16]
- rasgrf1 (108875322): Ras-specific guanine nucleotide-releasing factor 1 [K04349]
- 108877024: Ras-specific guanine nucleotide-releasing factor 1 [K04349]
- rasgrp4 (108876155): RAS guanyl-releasing protein 4 isoform X1 [K04350]
- rasa1a (108878516): Ras GTPase-activating protein 1 [K04352]
- 108884107: ras-related protein Rap-1A [K04353]
- 108890490: ras-related protein Rap-1A [K04353]
- bdnf (108889717): brain-derived neurotrophic factor [K04355]
- ntf3 (108888341): neurotrophin 3 [K04356]
- egf (108885177): LOW QUALITY PROTEIN: pro-epidermal growth factor [K04357]
- fgf4 (108877739): fibroblast growth factor 4 [K04358]
- pdgfab (108886167): platelet-derived growth factor subunit A [K04359]
- 108887178: platelet-derived growth factor subunit A [K04359]
- ntrk2b (108873999): neurotrophic tyrosine kinase, receptor, type 2b [K04360; EC 2.7.10.1]
- ntrk2a (108878348): neurotrophic tyrosine kinase, receptor, type 2a [K04360; EC 2.7.10.1]
- egfra (108883329): epidermal growth factor receptor [K04361; EC 2.7.10.1]
- 108894667: melanoma receptor tyrosine-protein kinase [K04361; EC 2.7.10.1]
- fgfr1a (108878351): fibroblast growth factor receptor 1-A isoform X2 [K04362; EC 2.7.10.1]
- fgfr1b (108895850): LOW QUALITY PROTEIN: fibroblast growth factor receptor 1b [K04362; EC 2.7.10.1]
- pdgfra (108879100): LOW QUALITY PROTEIN: platelet-derived growth factor receptor alpha [K04363; EC 2.7.10.1]
- grb2b (108898666): growth factor receptor-bound protein 2b [K04364]
- braf (108897545): serine/threonine-protein kinase B-raf isoform X1 [K04365; EC 2.7.11.1]
- raf1a (108900163): raf-1 proto-oncogene, serine/threonine kinase a isoform X1 [K04366; EC 2.7.11.1]
- map2k1 (108886445): dual specificity mitogen-activated protein kinase kinase 1 [K04368; EC 2.7.12.2]
- map2k2a (108877315): dual specificity mitogen-activated protein kinase kinase 2a [K04369; EC 2.7.12.2]
- map2k2b (108883596): dual specificity mitogen-activated protein kinase kinase 2b isoform X2 [K04369; EC 2.7.12.2]
- lamtor3 (108873880): ragulator complex protein LAMTOR3 [K04370]
- mapk3 (108881026): mitogen-activated protein kinase 3 [K04371; EC 2.7.11.24]
- mapk1 (108891348): mitogen-activated protein kinase 1 [K04371; EC 2.7.11.24]
- mknk1 (108877416): MAP kinase-interacting serine/threonine-protein kinase 1 [K04372; EC 2.7.11.1]
- mknk2b (108896590): MAP kinase-interacting serine/threonine-protein kinase 2b isoform X2 [K04372; EC 2.7.11.1]
- rps6ka1 (108874981): ribosomal protein S6 kinase alpha-1 isoform X1 [K04373; EC 2.7.11.1]
- rps6ka2 (108877833): ribosomal protein S6 kinase alpha-2 [K04373; EC 2.7.11.1]
- rps6kal (108882757): ribosomal protein S6 kinase alpha-6 isoform X1 [K04373; EC 2.7.11.1]
- rps6ka3b (108885025): LOW QUALITY PROTEIN: ribosomal protein S6 kinase alpha-3 [K04373; EC 2.7.11.1]
- atf4b (108877649): cyclic AMP-dependent transcription factor ATF-4 [K04374]
- atf4a (108889058): cyclic AMP-dependent transcription factor ATF-4 [K04374]
- elk1 (108879510): ETS domain-containing protein Elk-1 [K04375]
- elk4 (108877505): ETS domain-containing protein Elk-4 [K04376]
- mych (108874403): myelocytomatosis oncogene homolog [K04377]
- 108882464: transcriptional regulator Myc-B [K04377]
- myca (108895017): LOW QUALITY PROTEIN: transcriptional regulator Myc-A [K04377]
- 108882295: serum response factor [K04378]
- srfb (108885770): serum response factor [K04378]
- fosaa (108892487): protein c-Fos isoform X2 [K04379]
- si:ch211-153j24.3 (108895610): protein c-Fos [K04379]
- fosab (108895611): v-fos FBJ murine osteosarcoma viral oncogene homolog Ab [K04379]
- maptb (108873236): microtubule-associated protein tau [K04380]
- mapta (108891987): microtubule-associated protein tau [K04380]
- stmn1b (108890017): stathmin 1b [K04381]
- 108900304: stathmin [K04381]
- il1rl2 (108897019): interleukin-1 receptor type 1 [K04386]
- 108876301: TGF-beta receptor type-2 [K04388; EC 2.7.11.30]
- tgfbr2l (108881978): TGF-beta receptor type-2 [K04388; EC 2.7.11.30]
- 108889085: TGF-beta receptor type-2 isoform X1 [K04388; EC 2.7.11.30]
- cd40lg (108872556): CD40 ligand [K04389]
- faslg (108879004): tumor necrosis factor ligand superfamily member 6 [K04389]
- fas (108897286): tumor necrosis factor receptor superfamily member 6 [K04390]
- 108880774: ras-related C3 botulinum toxin substrate 1 [K04392]
- cdc42 (108877499): cell division control protein 42 homolog isoform X1 [K04393]
- cdc42l (108880752): cell division cycle 42, like [K04393]
- 108882149: cell division control protein 42 homolog isoform X1 [K04393]
- 108887526: cell division control protein 42 homolog [K04393]
- 108874969: growth arrest and DNA damage-inducible protein GADD45 beta [K04402]
- gadd45ab (108878958): growth arrest and DNA-damage-inducible, alpha, b [K04402]
- gadd45ga (108882519): growth arrest and DNA-damage-inducible, gamma a [K04402]
- gadd45aa (108883699): growth arrest and DNA-damage-inducible, alpha, a [K04402]
- 108891774: growth arrest and DNA damage-inducible protein GADD45 beta [K04402]
- gadd45gb.1 (108901136): growth arrest and DNA-damage-inducible, gamma b, tandem duplicate 1 [K04402]
- 108901137: growth arrest and DNA damage-inducible protein GADD45 gamma-like [K04402]
- tab1 (108889064): TGF-beta-activated kinase 1 and MAP3K7-binding protein 1 isoform X1 [K04403]
- tab2 (108899320): TGF-beta-activated kinase 1 and MAP3K7-binding protein 2 isoform X1 [K04404]
- ecsit (108879728): LOW QUALITY PROTEIN: evolutionarily conserved signaling intermediate in Toll pathway, mitochondrial [K04405]
- 108873491: mitogen-activated protein kinase kinase kinase kinase 3 isoform X4 [K04406; EC 2.7.11.1]
- 108882275: mitogen-activated protein kinase kinase kinase kinase 3 isoform X1 [K04406; EC 2.7.11.1]
- 108872984: LOW QUALITY PROTEIN: mitogen-activated protein kinase kinase kinase kinase 4-like [K04407; EC 2.7.11.1]
- si:zfos-2326c3.2 (108878990): mitogen-activated protein kinase kinase kinase kinase 4 isoform X1 [K04407; EC 2.7.11.1]
- 108897085: mitogen-activated protein kinase kinase kinase kinase 4 isoform X1 [K04407; EC 2.7.11.1]
- pak1 (108882370): LOW QUALITY PROTEIN: serine/threonine-protein kinase PAK 1 [K04409; EC 2.7.11.1]
- 108875038: LOW QUALITY PROTEIN: serine/threonine-protein kinase PAK 2-like [K04410; EC 2.7.11.1]
- pak2b (108879127): serine/threonine-protein kinase PAK 2b [K04410; EC 2.7.11.1]
- 108901469: serine/threonine-protein kinase 4 [K04411]
- stk3 (108898178): serine/threonine kinase 3 [K04412]
- map4k2 (108879706): mitogen-activated protein kinase kinase kinase kinase 2 isoform X1 [K04414; EC 2.7.11.1]
- 108894681: mitogen-activated protein kinase kinase kinase 8 isoform X1 [K04415; EC 2.7.11.25]
- map3k8 (108898340): mitogen-activated protein kinase kinase kinase 8 isoform X1 [K04415; EC 2.7.11.25]
- map3k9 (108886688): LOW QUALITY PROTEIN: mitogen-activated protein kinase kinase kinase 9 [K04417; EC 2.7.11.25]
- map3k10 (108900869): LOW QUALITY PROTEIN: mitogen-activated protein kinase kinase kinase 10 [K04418; EC 2.7.11.25]
- 108882041: LOW QUALITY PROTEIN: mitogen-activated protein kinase kinase kinase 11 [K04419; EC 2.7.11.25]
- map3k2 (108873167): LOW QUALITY PROTEIN: mitogen-activated protein kinase kinase kinase 2 [K04420; EC 2.7.11.25]
- map3k3 (108880564): LOW QUALITY PROTEIN: mitogen-activated protein kinase kinase kinase 3 [K04421; EC 2.7.11.25]
- map3k22 (108881705): LOW QUALITY PROTEIN: mitogen-activated protein kinase kinase kinase 22 [K04421; EC 2.7.11.25]
- map3k13 (108880463): LOW QUALITY PROTEIN: mitogen-activated protein kinase kinase kinase 13 [K04422; EC 2.7.11.25]
- 108884837: LOW QUALITY PROTEIN: mitogen-activated protein kinase kinase kinase 12-like [K04423; EC 2.7.11.25]
- map3k12 (108900211): mitogen-activated protein kinase kinase kinase 12 [K04423; EC 2.7.11.25]
- 108883633: tyrosine-protein kinase ABL2 [K04424; EC 2.7.11.25]
- map3k20a (108888701): mitogen-activated protein kinase kinase kinase 20 isoform X1 [K04424; EC 2.7.11.25]
- map3k5 (108888903): mitogen-activated protein kinase kinase kinase 5 [K04426; EC 2.7.11.25]
- si:ch211-1i11.3 (108899499): mitogen-activated protein kinase kinase kinase 5 isoform X1 [K04426; EC 2.7.11.25]
- 108897885: LOW QUALITY PROTEIN: mitogen-activated protein kinase kinase kinase 7-like [K04427; EC 2.7.11.25]
- map3k7 (108899288): LOW QUALITY PROTEIN: mitogen-activated protein kinase kinase kinase 7 [K04427; EC 2.7.11.25]
- map3k4 (108894538): mitogen-activated protein kinase kinase kinase 4 isoform X1 [K04428; EC 2.7.11.25]
- taok1a (108877965): serine/threonine-protein kinase TAO1 [K04429; EC 2.7.11.1]
- taok2a (108877975): LOW QUALITY PROTEIN: serine/threonine-protein kinase TAO2 [K04429; EC 2.7.11.1]
- taok3b (108879889): serine/threonine-protein kinase TAO3 [K04429; EC 2.7.11.1]
- taok2b (108884468): serine/threonine-protein kinase TAO2 isoform X1 [K04429; EC 2.7.11.1]
- 108893431: serine/threonine-protein kinase TAO1 isoform X1 [K04429; EC 2.7.11.1]
- taok3a (108902161): serine/threonine-protein kinase TAO3 [K04429; EC 2.7.11.1]
- map2k4a (108873371): dual specificity mitogen-activated protein kinase kinase 4a isoform X1 [K04430; EC 2.7.12.2]
- map2k4b (108890897): dual specificity mitogen-activated protein kinase kinase 4b isoform X1 [K04430; EC 2.7.12.2]
- map2k7 (108875834): dual specificity mitogen-activated protein kinase kinase 7 isoform X1 [K04431; EC 2.7.12.2]
- map2k6 (108876848): dual specificity mitogen-activated protein kinase kinase 6 [K04433; EC 2.7.12.2]
- 108902699: dual specificity mitogen-activated protein kinase kinase 6 [K04433; EC 2.7.12.2]
- si:ch211-210p4.6 (108887789): C-Jun-amino-terminal kinase-interacting protein 1 isoform X3 [K04434]
- 108902270: C-Jun-amino-terminal kinase-interacting protein 1-like [K04434]
- mapk8ip2 (108875132): C-Jun-amino-terminal kinase-interacting protein 2 isoform X1 [K04435]
- mapk8ip3 (108881021): mitogen-activated protein kinase 8 interacting protein 3 [K04436]
- flna (108899610): filamin-A isoform X1 [K04437]
- crk (108888177): adapter molecule crk [K04438]
- 108891917: adapter molecule crk [K04438]
- arrb1 (108874434): beta-arrestin-1 [K04439]
- arrb2a (108877244): arrestin, beta 2a isoform X1 [K04439]
- 108895236: arrestin red cell isoform X1 [K04439]
- mapk8b (108873059): mitogen-activated protein kinase 8 isoform X3 [K04440; EC 2.7.11.24]
- mapk10 (108874078): mitogen-activated protein kinase 10 isoform X1 [K04440; EC 2.7.11.24]
- mapk8a (108888287): mitogen-activated protein kinase 8 isoform X1 [K04440; EC 2.7.11.24]
- mapk9 (108899231): LOW QUALITY PROTEIN: mitogen-activated protein kinase 9 [K04440; EC 2.7.11.24]
- mapk12a (108875352): mitogen-activated protein kinase 12 [K04441; EC 2.7.11.24]
- mapk14a (108876452): mitogen-activated protein kinase 14A isoform X1 [K04441; EC 2.7.11.24]
- mapk13 (108882620): mitogen-activated protein kinase 13 [K04441; EC 2.7.11.24]
- zgc:171775 (108882672): STKc_p38 domain-containing protein [K04441; EC 2.7.11.24]
- mapk14b (108884069): mitogen-activated protein kinase 14B isoform X1 [K04441; EC 2.7.11.24]
- 108901376: mitogen-activated protein kinase 12 isoform X2 [K04441; EC 2.7.11.24]
- mapk11 (108901401): mitogen-activated protein kinase 11 [K04441; EC 2.7.11.24]
- mapkapk5 (108882218): MAP kinase-activated protein kinase 5 isoform X1 [K04442; EC 2.7.11.1]
- 108889533: MAP kinase-activated protein kinase 2 [K04443; EC 2.7.11.1]
- mapkapk2a (108890003): MAP kinase-activated protein kinase 2 [K04443; EC 2.7.11.1]
- 108881501: MAP kinase-activated protein kinase 2 isoform X1 [K04444; EC 2.7.11.1]
- mapkapk3 (108885626): MAP kinase-activated protein kinase 3 isoform X1 [K04444; EC 2.7.11.1]
- rps6ka5 (108875022): ribosomal protein S6 kinase alpha-5 [K04445; EC 2.7.11.1]
- jun (108879142): transcription factor AP-1 isoform X2 [K04448]
- 108883834: transcription factor Jun [K04448]
- 108883659: transcription factor JunD [K04449]
- atf2 (108882968): cyclic AMP-dependent transcription factor ATF-2 [K04450]
- tp53 (108879980): cellular tumor antigen p53 isoform X1 [K04451]
- ddit3 (108884828): DNA damage-inducible transcript 3 [K04452]
- max (108887267): protein max isoform X1 [K04453]
- 108892591: LOW QUALITY PROTEIN: protein max-like [K04453]
- mef2cb (108878284): MADS-box transcription enhancer factor 2C [K04454]
- mef2ca (108895707): MADS-box transcription enhancer factor 2C [K04454]
- 108879898: LOW QUALITY PROTEIN: heat shock protein beta-1-like [K04455]
- hspb1 (108893894): heat shock protein beta-1 [K04455]
- akt3b (108882522): RAC-gamma serine/threonine-protein kinase [K04456; EC 2.7.11.1]
- akt1 (108892520): RAC-alpha serine/threonine-protein kinase [K04456; EC 2.7.11.1]
- 108893445: RAC-beta serine/threonine-protein kinase [K04456; EC 2.7.11.1]
- akt3a (108897414): RAC-gamma serine/threonine-protein kinase isoform X1 [K04456; EC 2.7.11.1]
- akt2 (108898795): RAC-beta serine/threonine-protein kinase [K04456; EC 2.7.11.1]
- ppm1aa (108892560): protein phosphatase 1A isoform X1 [K04457; EC 3.1.3.16]
- 108892629: protein phosphatase 1A isoform X1 [K04457; EC 3.1.3.16]
- ppm1na (108900828): protein phosphatase, Mg2+/Mn2+ dependent, 1Na (putative) [K04457; EC 3.1.3.16]
- ptprr (108901347): receptor-type tyrosine-protein phosphatase R [K04458; EC 3.1.3.48]
- dusp8a (108875362): dual specificity protein phosphatase 8 isoform X1 [K04459; EC 3.1.3.16, 3.1.3.48]
- dusp16 (108882403): dual specificity protein phosphatase 16 [K04459; EC 3.1.3.16, 3.1.3.48]
- dusp5 (108885393): dual specificity protein phosphatase 5 [K04459; EC 3.1.3.16, 3.1.3.48]
- dusp4 (108886042): dual specificity protein phosphatase 4 [K04459; EC 3.1.3.16, 3.1.3.48]
- 108890240: LOW QUALITY PROTEIN: dual specificity protein phosphatase 16-like [K04459; EC 3.1.3.16, 3.1.3.48]
- dusp7 (108891055): dual specificity protein phosphatase 7 [K04459; EC 3.1.3.16, 3.1.3.48]
- si:ch211-195b15.8 (108898483): dual specificity protein phosphatase 8 [K04459; EC 3.1.3.16, 3.1.3.48]
- 108900200: dual specificity protein phosphatase 7 [K04459; EC 3.1.3.16, 3.1.3.48]
- ppp5c (108876206): serine/threonine-protein phosphatase 5 [K04460; EC 3.1.3.16]
- ppm1bb (108882766): LOW QUALITY PROTEIN: protein phosphatase 1bb [K04461; EC 3.1.3.16]
- ppm1ba (108897422): LOW QUALITY PROTEIN: protein phosphatase 1B [K04461; EC 3.1.3.16]
- mecom (108886333): histone-lysine N-methyltransferase MECOM isoform X1 [K04462; EC 2.1.1.367]
- map2k5 (108887875): dual specificity mitogen-activated protein kinase kinase 5 isoform X1 [K04463; EC 2.7.12.2]
- mapk7 (108884456): mitogen-activated protein kinase 7 [K04464; EC 2.7.11.24]
- nr4a1 (108884173): nuclear receptor subfamily 4 group A member 1 [K04465]
- 108898936: nuclear receptor subfamily 4 group A member 1 [K04465]
- map3k14b (108892063): LOW QUALITY PROTEIN: mitogen-activated protein kinase kinase kinase 14 [K04466; EC 2.7.11.25]
- map3k14a (108900811): mitogen-activated protein kinase kinase kinase 14 isoform X1 [K04466; EC 2.7.11.25]
- 108891107: inhibitor of nuclear factor kappa-B kinase subunit alpha isoform X1 [K04467; EC 2.7.11.10]
- 108892003: LOW QUALITY PROTEIN: inhibitor of nuclear factor kappa-B kinase subunit alpha-like [K04467; EC 2.7.11.10]
- nlk1 (108877931): nemo-like kinase, type 1 [K04468; EC 2.7.11.24]
- nlk2 (108899896): serine/threonine-protein kinase NLK [K04468; EC 2.7.11.24]
- nfkb2 (108892622): nuclear factor of kappa light polypeptide gene enhancer in B-cells 2 [K04469]
- 108878374: interleukin-1 beta [K04519]
- il1b (108895307): interleukin-1 beta [K04519]
- 108882783: insulin-like [K04526]
- 108890171: insulin [K04526]
- 108890250: insulin [K04526]
- 108893384: insulin-like [K04526]
- insrb (108881334): insulin receptor b [K04527; EC 2.7.10.1]
- insra (108884165): insulin receptor a [K04527; EC 2.7.10.1]
- tgfbr1b (108898453): LOW QUALITY PROTEIN: TGF-beta receptor type-1b [K04674; EC 2.7.11.30]
- 108874422: interleukin 1 receptor accessory protein [K04723]
- myd88 (108881704): myeloid differentiation primary response protein MyD88 [K04729]
- irak1 (108890558): interleukin-1 receptor-associated kinase 1 isoform X1 [K04730; EC 2.7.11.1]
- irak4 (108888551): interleukin-1 receptor-associated kinase 4 isoform X1 [K04733; EC 2.7.11.1]
- rela (108882042): LOW QUALITY PROTEIN: transcription factor p65 [K04735]
- cacna1ba (108878412): voltage-dependent calcium channel N type alpha-1B [K04849]
- cacna1bb (108889014): voltage-dependent calcium channel N type alpha-1B [K04849]
- cacna1c (108879625): voltage-dependent calcium channel L type alpha-1C [K04850]
- cacna1da (108886531): voltage-dependent calcium channel L type alpha-1D [K04851]
- cacna1db (108891636): voltage-dependent calcium channel L type alpha-1D [K04851]
- cacna1ea (108881362): voltage-dependent calcium channel R type alpha-1E [K04852]
- cacna1eb (108883385): voltage-dependent calcium channel R type alpha-1E [K04852]
- cacna1fa (108882181): voltage-dependent calcium channel L type alpha-1F [K04853]
- cacna1fb (108890565): voltage-dependent calcium channel L type alpha-1F [K04853]
- cacna1g (108901992): voltage-dependent calcium channel T type alpha-1G [K04854]
- cacna1ha (108881067): voltage-dependent calcium channel T type alpha-1H [K04855]
- 108875725: voltage-dependent T-type calcium channel subunit alpha-1H [K04856]
- cacna1ia (108880634): voltage-dependent T-type calcium channel subunit alpha-1I [K04856]
- cacna2d1a (108879646): LOW QUALITY PROTEIN: voltage-dependent calcium channel subunit alpha-2/delta-1a [K04858]
- 108889381: voltage-dependent calcium channel alpha-2/delta-2 [K04859]
- cacna2d2a (108899190): voltage-dependent calcium channel alpha-2/delta-2 [K04859]
- cacna2d3a (108877886): voltage-dependent calcium channel alpha-2/delta-3 [K04860]
- cacna2d3 (108886529): voltage-dependent calcium channel alpha-2/delta-3 [K04860]
- 108886596: voltage-dependent calcium channel alpha-2/delta-3 [K04860]
- cacna2d4a (108894951): voltage-dependent calcium channel alpha-2/delta-4 [K04861]
- 108902629: voltage-dependent calcium channel alpha-2/delta-4 [K04861]
- cacnb1 (108872768): voltage-dependent calcium channel beta-1 [K04862]
- cacnb2b (108883268): voltage-dependent calcium channel beta-2 [K04863]
- cacnb2a (108896293): voltage-dependent calcium channel beta-2 [K04863]
- 108892915: voltage-dependent calcium channel beta-4 [K04865]
- cacnb4a (108897092): voltage-dependent calcium channel beta-4 [K04865]
- cacng1a (108875770): voltage-dependent calcium channel gamma-1 [K04866]
- cacng1b (108880079): voltage-dependent calcium channel gamma-1 [K04866]
- cacng2a (108888621): voltage-dependent calcium channel gamma-2 [K04867]
- 108889066: voltage-dependent calcium channel gamma-2 [K04867]
- cacng3b (108881081): voltage-dependent calcium channel gamma-3 [K04868]
- cacng3a (108888465): voltage-dependent calcium channel gamma-3 [K04868]
- 108875768: voltage-dependent calcium channel gamma-4 subunit [K04869]
- cacng5a (108875769): voltage-dependent calcium channel gamma-5 [K04870]
- cacng5b (108879525): voltage-dependent calcium channel gamma-5 [K04870]
- 108886966: voltage-dependent calcium channel gamma-6 [K04871]
- cacng6b (108887302): voltage-dependent calcium channel gamma-6 [K04871]
- cacng7a (108886962): voltage-dependent calcium channel gamma-7 [K04872]
- cacng7b (108887300): voltage-dependent calcium channel gamma-7 [K04872]
- 108886963: voltage-dependent calcium channel gamma-8 [K04873]
- cacng8b (108887301): voltage-dependent calcium channel gamma-8 [K04873]
- erbb2 (108890417): receptor tyrosine-protein kinase erbB-2 isoform X2 [K05083; EC 2.7.10.1]
- erbb3b (108876575): receptor tyrosine-protein kinase erbB-3b [K05084; EC 2.7.10.1]
- erbb3a (108881471): receptor tyrosine-protein kinase erbB-3a isoform X1 [K05084; EC 2.7.10.1]
- 108873032: receptor tyrosine-protein kinase erbB-4 isoform X1 [K05085; EC 2.7.10.1]
- 108880453: LOW QUALITY PROTEIN: receptor tyrosine-protein kinase erbB-4-like [K05085; EC 2.7.10.1]
- igf1ra (108875244): insulin-like growth factor 1a receptor isoform X1 [K05087; EC 2.7.10.1]
- igf1rb (108897720): insulin-like growth factor 1b receptor isoform X2 [K05087; EC 2.7.10.1]
- 108873646: platelet-derived growth factor receptor beta isoform X1 [K05089; EC 2.7.10.1]
- pdgfrb (108899186): platelet-derived growth factor receptor beta [K05089; EC 2.7.10.1]
- 108873645: macrophage colony-stimulating factor 1 receptor 2 [K05090; EC 2.7.10.1]
- csf1ra (108899187): LOW QUALITY PROTEIN: macrophage colony-stimulating factor 1 receptor [K05090; EC 2.7.10.1]
- kita (108879101): mast/stem cell growth factor receptor kita isoform X1 [K05091; EC 2.7.10.1]
- kitb (108896458): LOW QUALITY PROTEIN: KIT proto-oncogene, receptor tyrosine kinase b [K05091; EC 2.7.10.1]
- flt3 (108881765): receptor-type tyrosine-protein kinase FLT3 [K05092; EC 2.7.10.1]
- fgfr2 (108885762): fibroblast growth factor receptor 2 isoform X1 [K05093; EC 2.7.10.1]
- si:ch211-167j9.5 (108900295): tyrosine kinase receptor Cad96Ca [K05093; EC 2.7.10.1]
- fgfr3 (108889150): LOW QUALITY PROTEIN: fibroblast growth factor receptor 3 [K05094; EC 2.7.10.1]
- fgfr4 (108893819): fibroblast growth factor receptor 4 [K05095; EC 2.7.10.1]
- kdrl (108872510): vascular endothelial growth factor receptor kdr-like [K05096; EC 2.7.10.1]
- flt1 (108881770): vascular endothelial growth factor receptor 1 isoform X1 [K05096; EC 2.7.10.1]
- flt4 (108882862): LOW QUALITY PROTEIN: vascular endothelial growth factor receptor 3 [K05097; EC 2.7.10.1]
- kdr (108879132): vascular endothelial growth factor receptor 2 isoform X1 [K05098; EC 2.7.10.1]
- met (108893984): hepatocyte growth factor receptor [K05099; EC 2.7.10.1]
- epha2b (108882591): LOW QUALITY PROTEIN: ephrin type-A receptor 2 [K05103; EC 2.7.10.1]
- 108889990: LOW QUALITY PROTEIN: ephrin type-A receptor 2-like [K05103; EC 2.7.10.1]
- ret (108886252): proto-oncogene tyrosine-protein kinase receptor Ret [K05126; EC 2.7.10.1]
- vegfaa (108886096): vascular endothelial growth factor A [K05448]
- vegfab (108896845): vascular endothelial growth factor A [K05448]
- vegfd (108887950): vascular endothelial growth factor D isoform X1 [K05449]
- pdgfd (108886631): platelet-derived growth factor D isoform X1 [K05450]
- 108878055: glial cell derived neurotrophic factor [K05452]
- gdnfa (108879868): glial cell derived neurotrophic factor [K05452]
- igf1 (108897582): insulin-like growth factor I [K05459]
- igf3 (108900498): insulin-like growth factor 3 isoform X1 [K05459]
- hgfb (108875155): hepatocyte growth factor [K05460]
- hgfa (108879648): hepatocyte growth factor [K05460]
- 108890542: KIT ligand [K05461]
- kitlga (108894073): KIT ligand [K05461]
- 108874303: ephrin-A2 [K05462]
- efna2a (108874869): ephrin-A2 [K05462]
- efna5b (108882504): ephrin-A5b isoform X1 [K05462]
- efna1b (108885946): ephrin-A1b [K05462]
- efna3b (108885947): ephrin-A3b [K05462]
- si:dkey-246i14.3 (108885948): ephrin-A4 isoform X1 [K05462]
- efna1a (108888853): ephrin-A1a isoform X1 [K05462]
- 108888884: ephrin-A3 [K05462]
- 108901123: ephrin-A5b [K05462]
- angpt1 (108889570): angiopoietin 1 [K05465]
- angpt4 (108901473): angiopoietin 1 [K05465]
- angpt2a (108891117): angiopoietin 2 [K05466]
- angpt2b (108900447): angiopoietin 2 [K05466]
- cdc25b (108876631): LOW QUALITY PROTEIN: M-phase inducer phosphatase 2 [K05866; EC 3.1.3.48]
- ppp3r1a (108873404): calcineurin subunit B type 1 [K06268]
- ppp3r1b (108888732): calcineurin subunit B type 1b [K06268]
- ikbkb (108881598): LOW QUALITY PROTEIN: inhibitor of nuclear factor kappa-B kinase subunit beta [K07209; EC 2.7.11.10]
- ikbkg (108899625): LOW QUALITY PROTEIN: NF-kappa-B essential modulator [K07210]
- kras (108875379): GTPase KRas isoform X1 [K07827]
- zgc:55558 (108881007): GTPase KRas [K07827]
- rras2 (108888824): ras-related protein R-Ras2 isoform X1 [K07830]
- rras (108898484): ras-related protein R-Ras [K07830]
- mrasa (108887106): Ras-related protein M-Ras [K07831]
- 108901386: ras-related protein Rap-1b [K07836]
- rac2 (108889053): ras-related C3 botulinum toxin substrate 2 [K07860]
- 108889076: ras-related C3 botulinum toxin substrate 2 [K07860]
- 108882082: ras-related C3 botulinum toxin substrate 3 isoform X1 [K07861]
- rac3a (108897912): ras-related C3 botulinum toxin substrate 3a [K07861]
- rapgef2b (108885198): Rap guanine nucleotide exchange factor 2 [K08018]
- nf1a (108899772): neurofibromin 1 [K08052]
- rasa2 (108872403): Ras GTPase-activating protein 2 [K08053]
- tgfa (108889336): transforming growth factor, alpha [K08774]
- araf (108878154): serine/threonine-protein kinase A-Raf [K08845; EC 2.7.11.1]
- areg (108881341): amphiregulin [K09782]
- 108881416: epiregulin [K09784]
- rasgrf2b (108882003): Ras-specific guanine nucleotide-releasing factor 2 [K12326]
- rasgrf2a (108897647): Ras-specific guanine nucleotide-releasing factor 2 [K12326]
- 108882034: RAS guanyl-releasing protein 2 [K12361]
- rasgrp3 (108895765): RAS guanyl-releasing protein 3 [K12362]
- tgfb1a (108876160): transforming growth factor, beta 1a [K13375]
- tgfb5 (108872574): transforming growth factor beta-2 proprotein [K13376]
- tgfb2 (108886089): transforming growth factor beta-2 proprotein [K13376]
- tgfb3 (108892510): transforming growth factor beta-3 proprotein [K13377]
- 108895683: transforming growth factor beta-3 proprotein [K13377]
- igf2b (108875327): insulin-like growth factor 2 [K13769]
- 108874703: cytosolic phospholipase A2 gamma [K16342; EC 3.1.1.4]
- pla2g4ab (108896763): cytosolic phospholipase A2 [K16342; EC 3.1.1.4]
- 108898488: cytosolic phospholipase A2 gamma isoform X1 [K16342; EC 3.1.1.4]
- rps6ka4 (108893592): ribosomal protein S6 kinase alpha-4 [K16510; EC 2.7.11.1]
- pgfb (108892573): placenta growth factor [K16859]
- 108896919: placenta growth factor [K16859]
- nfatc3b (108872667): nuclear factor of activated T-cells, cytoplasmic 3 [K17333]
- nfatc3a (108876930): nuclear factor of activated T-cells, cytoplasmic 3 [K17333]
- pdgfba (108887165): platelet-derived growth factor subunit B [K17386]
- map3k21 (108897361): LOW QUALITY PROTEIN: mitogen-activated protein kinase kinase kinase 21 [K17534; EC 2.7.11.25]
- dusp3a (108885162): dual specificity protein phosphatase 3 [K17614; EC 3.1.3.16, 3.1.3.48]
- 108898578: dual specificity protein phosphatase 3 [K17614; EC 3.1.3.16, 3.1.3.48]
- ptpn5 (108875380): tyrosine-protein phosphatase non-receptor type 5 [K18018; EC 3.1.3.48]
- 108879746: tyrosine-protein phosphatase non-receptor type 7 [K18019; EC 3.1.3.48]
- fgf1a (108882928): fibroblast growth factor 1 [K18496]
- 108893486: fibroblast growth factor 1 [K18496]
- fgf2 (108901525): fibroblast growth factor 2 [K18497]
- prkcbb (108881079): protein kinase C beta type isoform X1 [K19662; EC 2.7.11.13]
- 108888464: protein kinase C beta type isoform X1 [K19662; EC 2.7.11.13]
- prkcg (108887298): protein kinase C alpha type isoform X1 [K19663; EC 2.7.11.13]
- dusp10 (108873510): dual specificity protein phosphatase 10 [K20216; EC 3.1.3.16, 3.1.3.48]
- dusp1 (108882864): dual specificity protein phosphatase 1 [K21278; EC 3.1.3.16, 3.1.3.48]
- dusp6 (108894031): dual specificity protein phosphatase 6 [K21946; EC 3.1.3.16, 3.1.3.48]
- fgf21 (108884404): fibroblast growth factor 21 [K22429]
- fgf19 (108877861): fibroblast growth factor 19 [K22603]
- 108884196: neurturin [K25414]
- 108896961: artemin [K25415]
- 108880803: persephin [K25416]
